CDP-diacylglycerol biosynthesis in Rippkaea orientalis PCC 8801

Class: Phospholipid metabolism. Proteins placed by automatic annotation (unreviewed entries).

Sub-pathway: CDP-diacylglycerol from sn-glycerol 3-phosphate
Step 3 of 3: phosphatidate cytidylyltransferase (EC 2.7.7.41). Genes: PCC8801_2232 (B7K163)
  a 1,2-diacyl-sn-glycero-3-phosphate + CTP + H(+) = a CDP-1,2-diacyl-sn-glycerol + diphosphate [RHEA:16229]
